A KEGG organism pathway
Organism: Mesotoga infera (Prokaryotes > Bacteria > Thermotogota > Mesotoga)
The steps and any description are KEGG's general ones. This genome's genes are matched to them by orthology.

[Genes]
  MESINF_1354: conserved protein of unknown function [K01779; EC 5.1.1.13]

[Compounds on the reference map, across all species]
L-Serine; Viomycin; Bleomycin B2; Microcystin LR; Gramicidin S; Pristinamycin IA; Mycosubtilin; Tyrocidine; Fengycin; Surfactin; Lichenysin D; Iturin A; Bacillomycin D; Syringomycin; Bacitracin A; Aminomalonyl-[acp]; Colibactin

This pathway is Nonribosomal peptide structures - Mesotoga infera.
KEGG pathway minf01054
Class: Metabolism > Metabolism of terpenoids and polyketides
